Photosynthesis > photophosphorylation > ATP synthase complex > membrane CF0 subcomplex > subunit b
Cyanidioschyzon merolae, MapMan bin assignment (Mercator4 X4, Ensembl Plants 39)

Identifier: 1.1.9.1.2
Parent bin: Photosynthesis > photophosphorylation > ATP synthase complex > membrane CF0 subcomplex

Genes assigned to this bin (1):
- atpF (subunit I)
